1-deoxy-D-xylulose 5-phosphate biosynthesis in Alteromonas hispanica

Class: Metabolic intermediate biosynthesis. Proteins placed by automatic annotation (unreviewed entries).

Sub-pathway: 1-deoxy-D-xylulose 5-phosphate from D-glyceraldehyde 3-phosphate and pyruvate
Step 1 of 1: 1-deoxy-D-xylulose-5-phosphate synthase (EC 2.2.1.7). Genes: dxs (GTW09_07995, A0A6L9MTS0)
  D-glyceraldehyde 3-phosphate + pyruvate + H(+) = 1-deoxy-D-xylulose 5-phosphate + CO2 [RHEA:12605]
